MapMan bin: Redox homeostasis > ascorbate-based redox regulation > cyt-b561 electron shuttle hemoprotein (CYBASC)
Species: Miscanthus sinensis
Database: MapMan bin assignment (PLAZA 5.0)
Identifier: 10.5.5
Parent bin: Redox homeostasis > ascorbate-based redox regulation

Genes assigned to this bin (12):
- Misin07G198300
- Misin02G172300
- Misin07G320500
- Misin01G257000
- Misin07G424900
- Misin02G091400
- Misin01G103600
- Misin02G239300
- Misin08G219400
- MisinT019500
- Misin12G160300
- Misin13G087100
